# Toll-like receptor signaling pathway - Pleurodeles waltl (Iberian ribbed newt)
KEGG pathway pwl04620
Organism: Pleurodeles waltl (Iberian ribbed newt) (Eukaryotes > Animals > Amphibians > Caudata)
Genes are placed on KEGG's reference pathway by orthology. The organism may not use every step.
Class: Organismal Systems > Immune system

## Interactions and regulation (reference wiring, genes placed by orthology)
138247579 [TLR1] binds CD14/TLR2/138268374 [TLR2].
CD14/TLR2/138268374 [TLR2] activates RAC1/138292652 [RAC1]/138293862 [RAC1] and the complex of MYD88 + TOLLIP + TIRAP.
RAC1/138292652 [RAC1]/138293862 [RAC1] activates PIK3CA group (PIK3CA, PIK3CB, PIK3CD, PIK3R2, PIK3R1, PIK3R3, 138266898 [PIK3CA_B_D]).
PIK3CA group indirectly activates AKT2/AKT1/AKT3.
AKT2/AKT1/AKT3 indirectly activates NFKB1/RELA.
NFKB1/RELA induces expression of IL6, IL12B/138288173 [IL12B], 138291167 [IL8], 138286474 [CCL5] and 138286473 [CCL3].
LY96 binds TLR4.
TLR4 activates MYD88 and TICAM2.
TICAM2 activates TICAM1.
TICAM1 activates TRAF3 and the complex of TRAF6 + RIPK1.
The complex of TRAF6 + RIPK1 activates MAP3K7.
MAP3K7 activates IKBKB, MAP2K3/MAP2K6 and MAP2K4/MAP2K7 by phosphorylation.
IKBKB phosphorylates NFKBIA.
NFKBIA inhibits NFKB1/RELA.
MAP2K4/MAP2K7 phosphorylates MAPK10/MAPK8.
MAPK10/MAPK8 phosphorylates FOS/JUN.
FOS/JUN induces expression of IL6, IL12B/138288173 [IL12B], 138291167 [IL8], 138286474 [CCL5] and 138286473 [CCL3].
MAP2K3/MAP2K6 phosphorylates MAPK12 group (MAPK12, MAPK11, MAPK13, MAPK14, 138258841 [P38]).
MAPK12 group activates FOS/JUN.
TRAF3 activates the complex of TBK1 + IKBKE.
The complex of TBK1 + IKBKE activates 138284375 [IRF7] and IRF3 by phosphorylation.
IRF3 induces expression of CD40 and CD80/138248766 [CD86].
MYD88 activates the complex of IRAK1 + IRAK4 and FADD.
FADD activates CASP8/138285741 [CASP8].
The complex of IRAK1 + IRAK4 activates TRAF6.
TRAF6 activates MAP3K7 and IRF5.
IRF5 induces expression of IL6, IL12B/138288173 [IL12B], 138291167 [IL8], 138286474 [CCL5] and 138286473 [CCL3].
138247518 [TLR6] binds CD14/TLR2/138268374 [TLR2].
The complex of MYD88 + TIRAP activates TRAF6.
TAB1 binds TAB2 and MAP3K7.
The complex of IKBKB + IKBKG activates NFKB1.
TLR5/138259967 [TLR5] activates MYD88.
RIPK1 inhibits TRAF6.
MAP3K8 inhibits NFKB1.
MAP3K8 phosphorylates MAP2K1/MAP2K2.
MAP2K1/MAP2K2 phosphorylates MAPK1/MAPK3.
MAPK1/MAPK3 activates FOS/JUN.
TLR3 activates TICAM1.
TLR8 binds MYD88.
MYD88 activates IRAK1.
IRAK4 binds TRAF6.
IRAK4 activates IRAK1 by phosphorylation.
IRAK1 activates 138284375 [IRF7] by phosphorylation.
TRAF6 activates 138284375 [IRF7] by phosphorylation.
138290806 [SPP1] activates 138284375 [IRF7].
IFNAR1/IFNAR2 activates JAK1 and TYK2.
TYK2 activates the complex of STAT2 + STAT1.
JAK1 activates the complex of STAT2 + STAT1.

## Genes
PIK3CA (138265391): phosphatidylinositol-4,5-bisphosphate 3-kinase catalytic subunit alpha/beta/delta [K00922; EC 2.7.1.153]
PIK3CB (138265774): phosphatidylinositol-4,5-bisphosphate 3-kinase catalytic subunit alpha/beta/delta [K00922; EC 2.7.1.153]
138266898: phosphatidylinositol-4,5-bisphosphate 3-kinase catalytic subunit alpha/beta/delta [K00922; EC 2.7.1.153]
PIK3CD (138301083): phosphatidylinositol-4,5-bisphosphate 3-kinase catalytic subunit alpha/beta/delta [K00922; EC 2.7.1.153]
138268662: cathepsin K-like [K01371; EC 3.4.22.38]
FADD (138283793): FAS-associated death domain protein [K02373]
NFKB1 (138289946): nuclear factor NF-kappa-B p105 subunit [K02580]
PIK3R2 (138267461): phosphoinositide-3-kinase regulatory subunit alpha/beta/delta [K02649]
PIK3R1 (138284354): phosphoinositide-3-kinase regulatory subunit alpha/beta/delta [K02649]
PIK3R3 (138293523): phosphoinositide-3-kinase regulatory subunit alpha/beta/delta [K02649]
RIPK1 (138268256): receptor-interacting serine/threonine-protein kinase 1 [K02861; EC 2.7.11.1]
CD40 (138303947): tumor necrosis factor receptor superfamily member 5 [K03160]
TRAF3 (138259512): TNF receptor-associated factor 3 [K03174]
TRAF6 (138283758): TNF receptor-associated factor 6 [K03175; EC 2.3.2.27]
MAP2K1 (138284290): mitogen-activated protein kinase kinase 1 [K04368; EC 2.7.12.2]
MAP2K2 (138267329): mitogen-activated protein kinase kinase 2 [K04369; EC 2.7.12.2]
MAPK1 (138266452): (RefSeq) mitogen-activated protein kinase 1 [K04371; EC 2.7.11.24]
MAPK3 (138304200): (RefSeq) mitogen-activated protein kinase 3 [K04371; EC 2.7.11.24]
FOS (138260200): proto-oncogene protein c-fos [K04379]
RAC1 (138261401): (RefSeq) ras-related C3 botulinum toxin substrate 1 isoform X1 [K04392]
138292652: ras-related C3 botulinum toxin substrate 1-like [K04392]
138293862: ras-related C3 botulinum toxin substrate 1-like [K04392]
CASP8 (138285739): (RefSeq) caspase-8 isoform X1 [K04398; EC 3.4.22.61]
138285741: caspase-8-like isoform X1 [K04398; EC 3.4.22.61]
TAB1 (138292596): TAK1-binding protein 1 [K04403]
TAB2 (138296249): TAK1-binding protein 2 [K04404]
MAP3K8 (138261832): mitogen-activated protein kinase kinase kinase 8 [K04415; EC 2.7.11.25]
MAP3K7 (138296410): mitogen-activated protein kinase kinase kinase 7 [K04427; EC 2.7.11.25]
MAP2K4 (138246126): mitogen-activated protein kinase kinase 4 [K04430; EC 2.7.12.2]
MAP2K7 (138292882): mitogen-activated protein kinase kinase 7 [K04431; EC 2.7.12.2]
MAP2K3 (138261262): mitogen-activated protein kinase kinase 3 [K04432; EC 2.7.12.2]
MAP2K6 (138245860): mitogen-activated protein kinase kinase 6 [K04433; EC 2.7.12.2]
MAPK10 (138296740): mitogen-activated protein kinase 8/9/10 (c-Jun N-terminal kinase) [K04440; EC 2.7.11.24]
MAPK8 (138300954): mitogen-activated protein kinase 8/9/10 (c-Jun N-terminal kinase) [K04440; EC 2.7.11.24]
138258841: p38 MAP kinase [K04441; EC 2.7.11.24]
MAPK12 (138288259): p38 MAP kinase [K04441; EC 2.7.11.24]
MAPK11 (138288260): p38 MAP kinase [K04441; EC 2.7.11.24]
MAPK13 (138299989): p38 MAP kinase [K04441; EC 2.7.11.24]
MAPK14 (138299990): p38 MAP kinase [K04441; EC 2.7.11.24]
JUN (138293379): transcription factor AP-1 [K04448]
AKT2 (138259472): RAC serine/threonine-protein kinase [K04456; EC 2.7.11.1]
AKT1 (138259522): RAC serine/threonine-protein kinase [K04456; EC 2.7.11.1]
AKT3 (138295869): RAC serine/threonine-protein kinase [K04456; EC 2.7.11.1]
MYD88 (138261746): myeloid differentiation primary response protein MyD88 [K04729]
IRAK1 (138260934): interleukin-1 receptor-associated kinase 1 [K04730; EC 2.7.11.1]
IRAK4 (138287882): interleukin-1 receptor-associated kinase 4 [K04733; EC 2.7.11.1]
NFKBIA (138260525): NF-kappa-B inhibitor alpha [K04734]
RELA (138259898): transcription factor p65 [K04735]
IFNAR1 (138248675): interferon receptor 1 [K05130]
IFNAR2 (138248673): interferon receptor 2 [K05131]
138247579: toll-like receptor 1 [K05398]
LY96 (138273941): lymphocyte antigen 96 [K05400]
TLR3 (138245949): toll-like receptor 3 [K05401]
TOLLIP (138284411): toll-interacting protein [K05402]
TIRAP (138304499): toll-interleukin 1 receptor (TIR) domain-containing adaptor protein [K05403]
IL6 (138261946): interleukin 6 [K05405]
138286473: C-C motif chemokine 5-like [K05408]
TICAM2 (138286372): TRIF-related adaptor molecule [K05409]
TBK1 (138288025): TANK-binding kinase 1 [K05410; EC 2.7.11.10]
IRF3 (138246391): interferon regulatory factor 3 [K05411]
138248766: CD86 antigen [K05413]
CD80 (138248840): CD86 antigen [K05413]
IL12B (138245774): interleukin 12B [K05425]
138288173: interleukin 12B [K05425]
TICAM1 (138267536): toll-like receptor adapter molecule 1 [K05842]
138290806: secreted phosphoprotein 1 [K06250]
IKBKB (138265912): inhibitor of nuclear factor kappa-B kinase subunit beta [K07209; EC 2.7.11.10]
IKBKG (138260877): inhibitor of nuclear factor kappa-B kinase subunit gamma [K07210]
IKBKE (138299890): inhibitor of nuclear factor kappa-B kinase subunit epsilon [K07211; EC 2.7.11.10]
IRF5 (138288125): interferon regulatory factor 5 [K09446]
138284375: interferon regulatory factor 7 [K09447]
138291167: interleukin-8-like [K10030]
CD14 (138245645): toll-like receptor 2 [K10159]
138268374: toll-like receptor 2 [K10159]
TLR2 (138303579): toll-like receptor 2 [K10159]
TLR4 (138302193): toll-like receptor 4 [K10160]
138259967: toll-like receptor 5 [K10168]
TLR5 (138295498): toll-like receptor 5 [K10168]
138247518: toll-like receptor 6 [K10169]
TLR8 (138250171): toll-like receptor 8 [K10170]
JAK1 (138293339): Janus kinase 1 [K11217; EC 2.7.10.2]
TYK2 (138292937): non-receptor tyrosine-protein kinase TYK2 [K11219; EC 2.7.10.2]
STAT1 (138285649): signal transducer and activator of transcription 1 [K11220]
STAT2 (138292245): signal transducer and activator of transcription 2 [K11221]
138286474: C-C motif chemokine 5 [K12499]
